Protein modification > phosphorylation > atypical kinase families > ABC1 kinase
Cyanidioschyzon merolae, MapMan bin assignment (Mercator4 X4, Ensembl Plants 39)

Identifier: 18.8.7.4
Parent bin: Protein modification > phosphorylation > atypical kinase families

Genes assigned to this bin (10):
CYME_CML057C, CYME_CMG075C, CYME_CMP122C, CYME_CMS164C, CYME_CMG161C, CYME_CMQ260C, CYME_CMB043C, CYME_CMT177C, CYME_CMA056C, CYME_CMN159C
